Polyunsaturated fatty acid biosynthesis in Gymnodraco acuticeps

Class: Lipid metabolism. Proteins placed by automatic annotation (unreviewed entries).

Member: very-long-chain 3-oxoacyl-CoA synthase (EC 2.3.1.199). Genes: elovl5 (A0A6P8TJ34)
  a very-long-chain acyl-CoA + malonyl-CoA + H(+) = a very-long-chain 3-oxoacyl-CoA + CO2 + CoA [RHEA:32727]
  (5Z,8Z,11Z,14Z)-eicosatetraenoyl-CoA + malonyl-CoA + H(+) = (7Z,10Z,13Z,16Z)-3-oxodocosatetraenoyl-CoA + CO2 + CoA [RHEA:36475]
  (9Z)-octadecenoyl-CoA + malonyl-CoA + H(+) = 3-oxo-(11Z)-eicosenoyl-CoA + CO2 + CoA [RHEA:36511]
  (9Z,12Z)-octadecadienoyl-CoA + malonyl-CoA + H(+) = (11Z,14Z)-3-oxoicosa-11,14-dienoyl-CoA + CO2 + CoA [RHEA:36503]
  (9Z,12Z,15Z)-octadecatrienoyl-CoA + malonyl-CoA + H(+) = (11Z,14Z,17Z)-3-oxoeicosatrienoyl-CoA + CO2 + CoA [RHEA:36523]
  (11Z)-octadecenoyl-CoA + malonyl-CoA + H(+) = 3-oxo-(13Z)-eicosenoyl-CoA + CO2 + CoA [RHEA:39679]
  (9Z)-hexadecenoyl-CoA + malonyl-CoA + H(+) = 3-oxo-(11Z)-octadecenoyl-CoA + CO2 + CoA [RHEA:39675]
  (6Z,9Z,12Z)-octadecatrienoyl-CoA + malonyl-CoA + H(+) = 3-oxo-(8Z,11Z,14Z)-eicosatrienoyl-CoA + CO2 + CoA [RHEA:35379]
  (6Z,9Z,12Z,15Z)-octadecatetraenoyl-CoA + malonyl-CoA + H(+) = 3-oxo-(8Z,11Z,14Z,17Z)-eicosatetraenoyl-CoA + CO2 + CoA [RHEA:35391]
Member: acyl-CoA (8-3)-desaturase (EC 1.14.19.44). Genes: fads2 (A0A6P8TAD3)
  (8Z,11Z,14Z,17Z)-eicosatetraenoyl-CoA + 2 Fe(II)-[cytochrome b5] + O2 + 2 H(+) = (5Z,8Z,11Z,14Z,17Z)-eicosapentaenoyl-CoA + 2 Fe(III)-[cytochrome b5] + 2 H2O [RHEA:46420]
